Thiamine diphosphate biosynthesis in Microbispora triticiradicis

Class: Cofactor biosynthesis. Proteins placed by automatic annotation (unreviewed entries).

Sub-pathway: 4-amino-2-methyl-5-diphosphomethylpyrimidine from 5-amino-1-(5-phospho-D-ribosyl)imidazole
Step 2 of 3: hydroxymethylpyrimidine kinase (EC 2.7.1.49); phosphooxymethylpyrimidine kinase (EC 2.7.4.7). Genes: thiD (FED44_30845, A0A5R8YJ75)
  4-amino-5-hydroxymethyl-2-methylpyrimidine + ATP = 4-amino-2-methyl-5-(phosphooxymethyl)pyrimidine + ADP + H(+) [RHEA:23096]
  4-amino-2-methyl-5-(phosphooxymethyl)pyrimidine + ATP = 4-amino-2-methyl-5-(diphosphooxymethyl)pyrimidine + ADP [RHEA:19893]

Sub-pathway: thiamine phosphate from 4-amino-2-methyl-5-diphosphomethylpyrimidine and 4-methyl-5-(2-phosphoethyl)-thiazole
Step 1 of 1: thiamine phosphate synthase (EC 2.5.1.3). Genes: thiE (FED44_30275, A0A5R8YK30)
  2-[(2R,5Z)-2-carboxy-4-methylthiazol-5(2H)-ylidene]ethyl phosphate + 4-amino-2-methyl-5-(diphosphooxymethyl)pyrimidine + 2 H(+) = thiamine phosphate + CO2 + diphosphate [RHEA:47844]
  2-(2-carboxy-4-methylthiazol-5-yl)ethyl phosphate + 4-amino-2-methyl-5-(diphosphooxymethyl)pyrimidine + 2 H(+) = thiamine phosphate + CO2 + diphosphate [RHEA:47848]
  4-methyl-5-(2-phosphooxyethyl)-thiazole + 4-amino-2-methyl-5-(diphosphooxymethyl)pyrimidine + H(+) = thiamine phosphate + diphosphate [RHEA:22328]

Sub-pathway: thiamine diphosphate from thiamine phosphate
Step 1 of 1: thiamine-phosphate kinase (EC 2.7.4.16). Genes: thiL (FED44_30835, A0A5R8YJ27)
  thiamine phosphate + ATP = thiamine diphosphate + ADP [RHEA:15913]

Not placed at a step:
Member: glycine oxidase (EC 1.4.3.19). Genes: thiO (FED44_30290, A0A5R8YK80)
  glycine + O2 + H2O = glyoxylate + H2O2 + NH4(+) [RHEA:11532]
Member: tRNA uracil 4-sulfurtransferase (EC 2.8.1.4). Genes: thiI (FED44_30390, A0A5R8YJW0)
  [ThiI sulfur-carrier protein]-S-sulfanyl-L-cysteine + a uridine in tRNA + 2 reduced [2Fe-2S]-[ferredoxin] + ATP + H(+) = [ThiI sulfur-carrier protein]-L-cysteine + a 4-thiouridine in tRNA + 2 oxidized [2Fe-2S]-[ferredoxin] + AMP + diphosphate [RHEA:24176]
  [ThiS sulfur-carrier protein]-C-terminal Gly-Gly-AMP + S-sulfanyl-L-cysteinyl-[cysteine desulfurase] + AH2 = [ThiS sulfur-carrier protein]-C-terminal-Gly-aminoethanethioate + L-cysteinyl-[cysteine desulfurase] + A + AMP + 2 H(+) [RHEA:43340]
Member: thiazole synthase (EC 2.8.1.10). Genes: thiG (FED44_30300, A0A5R8YKJ8)
  [ThiS sulfur-carrier protein]-C-terminal-Gly-aminoethanethioate + 2-iminoacetate + 1-deoxy-D-xylulose 5-phosphate = [ThiS sulfur-carrier protein]-C-terminal Gly-Gly + 2-[(2R,5Z)-2-carboxy-4-methylthiazol-5(2H)-ylidene]ethyl phosphate + 2 H2O + H(+) [RHEA:26297]
Member: aminopyrimidine aminohydrolase (EC 3.5.99.2). Genes: FED44_24110 (A0A5R8YSG0)
  4-amino-5-aminomethyl-2-methylpyrimidine + H2O = 4-amino-5-hydroxymethyl-2-methylpyrimidine + NH4(+) [RHEA:31799]
  thiamine + H2O = 5-(2-hydroxyethyl)-4-methylthiazole + 4-amino-5-hydroxymethyl-2-methylpyrimidine + H(+) [RHEA:17509]
